Gut microbiome atlas model msp_0793: Reactions with no subsystem (part 1 of 2)
Organism: unclassified Clostridiales Family XIII. Incertae Sedis (metagenomic species pangenome msp_0793)
409 reactions.

reaction | equation | compartment | EC | gene rule | PMID
Triphosphate phosphohydrolase | Phosphate + PPi => H2O + Triphosphate | cytosol | 3.6.1.25, 3.6.1.1 | - | -
ATP:polyphosphate phosphotransferase | ADP + H+ + Triphosphate => ATP + PPi | cytosol | 2.7.4.1 | - | -
adenylate kinase (Inorganic triphosphate) | AMP + H+ + Triphosphate <=> ADP + PPi | cytosol | 2.7.4.3 | - | -
Adenosine 3',5'-bisphosphate 3'(2')-phosphohydrolase | H2O + Adenosine 3-5-bisphosphate => Phosphate + AMP + H+ | cytosol | 3.1.3.7 | - | -
S-Adenosyl-L-homocysteine aminohydrolase | NH3 + S-Inosyl-L-homocysteine => H2O + S-Adenosyl-homocysteine + H+ | cytosol | 3.5.4.28 | - | -
uroporphyrinogen methyltransferase | 2 S-Adenosyl-L-methionine + UroporphyrinogenIII <=> 2 S-Adenosyl-homocysteine + 4 H+ + Sirohydrochlorin | cytosol | 2.1.1.107 | - | -
sirohydrochlorin ferrochelatase | Fe2+ + Sirohydrochlorin <=> 2 H+ + Siroheme | cytosol | - | - | -
Biomass_Bacteria | 54.613 H2O + 59.98 ATP + 0.001787 NAD + 4.5e-05 NADH + 0.000335 NADPH + 0.000112 NADP + 0.000168 CoA + 0.01128 NH3 + 0.000223 FAD + 0.000223 Pyridoxal phosphate + 0.000223 S-Adenosyl-L-methionine + 0.000279 Acetyl-CoA + 0.2557 L-Glutamate + 0.000223 Heme + 0.003008 Mn2+ + 0.5953 Glycine + 0.003008 Zn2+ + 0.4991 L-Alanine + 0.2091 GTP + 0.3334 L-Lysine + 0.2342 L-Aspartate + 0.000223 GSH + 0.00376 Sulfate + 0.2874 L-Arginine + 0.1298 CTP + 0.2557 L-Glutamine + 0.2097 L-Serine + 0.000223 TPP + 0.003008 Cu2+ + 0.1493 L-Methionine + 0.1401 UTP + 0.004512 Ca2+ + 0.05523 L-Tryptophan + 0.18 L-Phenylalanine + 0.134 L-Tyrosine + 3.1e-05 Malonyl-CoA + 9.8e-05 Succinyl-CoA + 0.08899 L-Cysteine + 0.000223 Tetrahydrofolate + 0.004512 Cl- + 0.4378 L-Leucine + 0.02481 dATP + 0.03327 Putrescine + 0.0921 L-Histidine + 0.000223 5-10-Methylenetetrahydrofolate + 0.2148 L-Proline + 0.2342 L-Asparagine + 0.003008 Co2+ + 0.4119 L-Valine + 0.2465 L-Threonine + 0.000223 10-Formyltetrahydrofolate + 0.000223 Chorismate + 0.000223 Riboflavin + 0.02561 dGTP + 0.007519 Mg + 0.006744 Spermidine + 0.2823 L-Isoleucine + 0.000223 5-Methyltetrahydrofolate + 0.02561 dCTP + 0.02481 TTP + 0.000223 Siroheme + 5.5e-05 Bactoprenyl diphosphate + 0.006767 Fe2+ + 0.006767 fe3 + 0.001345 two linked disacharide tripeptide murein units (uncrosslinked, middle of chain) + 0.000605 two disacharide linked murein units, tripeptide crosslinked tetrapeptide (A2pm->D-ala) (middle of chain) + 0.005381 two linked disacharide tetrapeptide murein units (uncrosslinked, middle of chain) + 0.005448 two disacharide linked murein units, tetrapeptide corsslinked tetrapeptide (A2pm->D-ala) (middle of chain) + 0.000673 three disacharide linked murein units (tetrapeptide crosslinked tetrapeptide (A2pm->D-ala) & tetrapeptide corsslinked tetrapeptide (A2pm->D-ala)) (middle of chain) => 59.81 ADP + 58.8062 Phosphate + 0.7498 PPi + 59.81 H+ + Biomass | cytosol | - | - | -
Acetamide amidohydrolase | H2O + Acetamide => NH3 + Acetate | cytosol | 3.5.1.4 | - | -
Acyl-CoA:acetate CoA-transferase | Acetate + Acyl-CoA <=> Acetyl-CoA + Alkanate | cytosol | 2.8.3.8 | - | -
Acetyl-CoA:maltose O-acetyltransferase | Acetyl-CoA + Maltose => CoA + Acetyl-maltose | cytosol | 2.3.1.79 | - | -
Acetyl-CoA:kanamycin-B N6'-acetyltransferase | Acetyl-CoA + Bekanamycin => CoA + H+ + N6'-Acetylkanamycin-B | cytosol | 2.3.1.82 | - | -
Acetyl-CoA:chloramphenicol O3-acetyltransferase | Acetyl-CoA + Chloramphenicol => CoA + Chloramphenicol 3-acetate | cytosol | 2.3.1.28 | - | -
Acyl-CoA:beta-D-galactoside 6-acetyltransferase | Acetyl-CoA + beta-D-Galactoside => CoA + 6-Acetyl-beta-D-galactoside | cytosol | 2.3.1.18 | - | -
Acetyl-CoA:carbon-dioxide ligase (ADP-forming) | Acetyl-CoA + Carboxybiotin-carboxyl-carrier protein => Malonyl-CoA + Holo-[carboxylase] | cytosol | 6.4.1.2 | - | -
biotin-carboxyl-carrier-protein:carbon-dioxide ligase (ADP-forming) | ATP + H2CO3 + Holo-[carboxylase] <=> ADP + Phosphate + H+ + Carboxybiotin-carboxyl-carrier protein | cytosol | 6.3.4.14 | - | -
D-glucose O-acetyltransferase | Acetyl-CoA + D-Glucose => CoA + 6-Acetyl-D-glucose | cytosol | 2.3.1.79 | - | -
Acetyl-CoA:hexanoate-CoA transferase | Acetyl-CoA + Hexanoate <=> Acetate + Hexanoyl-CoA | cytosol | 2.8.3.8 | - | -
Spermidine acetyltransferase (N8) | Acetyl-CoA + Spermidine => CoA + H+ + N8-Acetylspermidine | cytosol | 2.3.1.57 | - | -
Spermidine acetyltransferase (spermine) | 2 Acetyl-CoA + Spermine => 2 CoA + 2 H+ + N1,N12-Diacetylspermine | cytosol | 2.3.1.57 | - | -
Acetyl-CoA:histone acetyltransferase | Acetyl-CoA + Histone-L-lysine => CoA + Acetylhistone | cytosol | 2.3.1.48 | - | -
acetyl-CoA:phosphinothricin N-acetyltransferase | Acetyl-CoA + Phosphinothricin <=> CoA + N-Acetylphinothricin | cytosol | 2.3.1.183 | - | -
D-Mannose-6-phosphate ketol-isomerase | D-mannose-6-phosphate <=> D-fructose-6-phosphate | cytosol | 5.3.1.8 | - | -
CTP:D-fructose-6-phosphate 1-phosphotransferase | CTP + D-fructose-6-phosphate => CDP + D-fructose-1,6-bisphosphate | cytosol | 2.7.1.11 | - | -
CTP:pyruvate O2-phosphotransferase | Phosphoenolpyruvate + CDP => Pyruvate + CTP | cytosol | 2.7.1.40 | - | -
Cystathionine L-homocysteine-lyase (deaminating) | H2O + Cystathionine <=> NH3 + Pyruvate + Homocysteine | cytosol | 4.4.1.8 | - | -
2-Acetolactate pyruvate-lyase (carboxylating) | TPP + ALCTT <=> Pyruvate + 2-Hydroxyethyl-ThPP | cytosol | 2.2.1.6 | - | -
rxn05938 | CoA + Pyruvate + Oxidizedferredoxin => CO2 + Acetyl-CoA + H+ + Reducedferredoxin | cytosol | 1.2.7.1 | - | -
L-Glutamate:ferredoxin oxidoreductase (transaminating) | 2 L-Glutamate + Oxidizedferredoxin <=> 2-Oxoglutarate + L-Glutamine + 2 H+ + Reducedferredoxin | cytosol | 1.4.7.1 | - | -
4-Hydroxy-L-glutamate:2-oxoglutarate aminotransferase | 2-Oxoglutarate + 4-Hydroxy-L-glutamate <=> L-Glutamate + 4-Hydroxy-2-oxoglutarate | cytosol | 2.6.1.23, 2.6.1.1 | - | -
10-Formyltetrahydrofolate:L-glutamate ligase (ADP-forming) | ATP + L-Glutamate + 10-Formyltetrahydrofolate => ADP + Phosphate + H+ + 10-Formyl-THF-L-glutamate | cytosol | 6.3.2.12, 6.3.2.17 | - | -
10-Formyltetrahydrofolyl L-glutamate:L-glutamate gamma-ligase | ATP + L-Glutamate + 10-Formyl-THF-L-glutamate => ADP + Phosphate + H+ + 10-Formyl-THF-polyglutamate | cytosol | 6.3.2.17 | - | -
Aromatic-amino-acid:2-oxoglutarate aminotransferase | L-Glutamate + Aromatic oxo acid => 2-Oxoglutarate + 3 H+ + Aromatic amino acid | cytosol | 2.6.1.57 | - | -
2-oxoglutarate synthase (rev) | CO2 + H+ + Succinyl-CoA + Reducedferredoxin <=> CoA + 2-Oxoglutarate + Oxidizedferredoxin | cytosol | 1.2.7.3 | - | -
rxn11732 | NADH + 2-Oxoglutarate + H+ => NAD + 2-Hydroxyglutarate | cytosol | 1.1.1.95 | - | -
Reduced ferredoxin:H+ oxidoreductase | 2 Oxidizedferredoxin + H2 => 2 H+ + 2 Reducedferredoxin | cytosol | 1.12.7.2 | - | -
Ferredoxin:NADP+ oxidoreductase | NADP + H+ + Reducedferredoxin <=> NADPH + Oxidizedferredoxin | cytosol | 1.18.1.2 | - | -
2-oxobutanoate:ferredoxin 2-oxidoreductase (CoA-propionylating) | CoA + 2-Oxobutyrate + Oxidizedferredoxin <=> CO2 + H+ + Propionyl-CoA + Reducedferredoxin | cytosol | 1.2.7.1, 1.2.7.2 | - | -
3-(indol-3-yl)pyruvate:ferredoxin oxidoreductase | CO2 + H+ + S-2-(Indol-3-yl)acetyl-CoA + Reducedferredoxin => CoA + Indolepyruvate + Oxidizedferredoxin | cytosol | 1.2.7.8 | - | -
(5-Glutamyl)-peptide:amino-acid 5-glutamyltransferase | L-Glutamate + H+ + L-3-Cyanoalanine => H2O + CO2 + gamma-Glutamyl-3-aminopropiononitrile | cytosol | 2.3.2.2 | - | -
(5-Glutamyl)-peptide:amino-acid 5-glutamyltransferase | H2O + R-S-Glutathione <=> L-Glutamate + R-S-Alanylglycine | cytosol | 2.3.2.2 | - | -
PDH2 | CoA + Pyruvate + FMN + H+ => CO2 + Acetyl-CoA + FMNH2 | cytosol | 1.2.7.1 | - | -
TMDSf | 5-10-Methylenetetrahydrofolate + dUMP + FMNH2 <=> FMN + Tetrahydrofolate + dTMP | cytosol | 2.1.1.45 | - | -
5,6,7,8-Tetrahydrofolate:NAD+ oxidoreductase | NAD + Tetrahydrofolate => NADH + 3 H+ + Folate | cytosol | 1.5.1.3 | - | -
5,6,7,8-Tetrahydrofolate:NADP+ oxidoreductase | NADP + Tetrahydrofolate => NADPH + 3 H+ + Folate | cytosol | 1.5.1.3 | - | -
rxn90004 | Pyruvate + dCTP <=> Phosphoenolpyruvate + dCDP | cytosol | 2.7.1.40 | - | -
UTP:pyruvate O2-phosphotransferase | UDP + Phosphoenolpyruvate => Pyruvate + UTP | cytosol | 2.7.1.40 | - | -
rxn90005 | Pyruvate + TTP <=> Phosphoenolpyruvate + dTDP | cytosol | 2.7.1.40 | - | -
ITP:pyruvate O2-phosphotransferase | Phosphoenolpyruvate + IDP => Pyruvate + ITP | cytosol | 2.7.1.40 | - | -
ITP:D-fructose-6-phosphate 1-phosphotransferase | ITP + D-fructose-6-phosphate => IDP + D-fructose-1,6-bisphosphate | cytosol | 2.7.1.11 | - | -
adentylate kinase (ITP) | AMP + ITP <=> ADP + IDP | cytosol | 2.7.4.3 | - | -
ITP:Sedoheptulose 7-phosphate 1-phosphotransferase | ITP + Sedoheptulose7-phosphate => IDP + Sedoheptulose 1,7-bisphosphate | cytosol | 2.7.1.11 | - | -
N-Acylneuraminate 9-phosphate pyruvate-lyase | H2O + Phosphoenolpyruvate + N-Acyl-D-mannosamine 6-phosphate => Phosphate + H+ + N-Acylneuraminate 9-phosphate | cytosol | 2.5.1.57 | - | -
UTP:D-fructose-6-phosphate 1-phosphotransferase | UTP + D-fructose-6-phosphate => UDP + D-fructose-1,6-bisphosphate | cytosol | 2.7.1.11 | - | -
UTP:Sedoheptulose 7-phosphate 1-phosphotransferase | UTP + Sedoheptulose7-phosphate => UDP + Sedoheptulose 1,7-bisphosphate | cytosol | 2.7.1.11 | - | -
UDP-N-acetylglucosamine diphosphorylase | UTP + N-Acetyl-D-glucosamine1-phosphate <=> PPi + UDP-N-acetyl-D-galactosamine | cytosol | 2.7.7.23 | - | -
(S)-2-Aceto-2-hydroxybutanoate pyruvate-lyase (carboxylating) | 2-Oxobutyrate + 2-Hydroxyethyl-ThPP => TPP + 2-Aceto-2-hydroxybutanoate | cytosol | 2.2.1.6 | - | -
D-xylulose-5-phosphate:thiamin diphosphate | TPP + D-Xylulose5-phosphate <=> Glyceraldehyde3-phosphate + 2-(1,2-Dihydroxyethyl)-TPP | cytosol | 2.2.1.1, 2.2.1.3 | - | -
D-Sedoheptulose-7-phosphate:thiamin diphosphate | TPP + Sedoheptulose7-phosphate <=> ribose-5-phosphate + 2-(1,2-Dihydroxyethyl)-TPP | cytosol | 2.2.1.1 | - | -
thiamin diphosphatase, extracellular | 2 H2O + TPP => 2 Phosphate + 2 H+ + Thiamin | cytosol | 3.1.3.2 | - | -
CTP:Sedoheptulose 7-phosphate 1-phosphotransferase | CTP + Sedoheptulose7-phosphate => CDP + Sedoheptulose 1,7-bisphosphate | cytosol | 2.7.1.11 | - | -
CDP-diacylglycerol synthetase (n-C12:0) | CTP + 1,2-didodecanoyl-sn-glycerol 3-phosphate <=> PPi + CDP-1,2-didodecanoylglycerol | cytosol | 2.7.7.41 | - | -
Phosphatidylglycerol synthase (n-C12:0) | Glycerol-3-phosphate + CDP-1,2-didodecanoylglycerol <=> CMP + Phosphatidylglycerophosphate didodecanoyl | cytosol | 2.7.8.5 | - | -
CDP-diacylglycerol synthetase (n-C14:0) | CTP + 1,2-ditetradecanoyl-sn-glycerol 3-phosphate <=> PPi + CDP-1,2-ditetradecanoylglycerol | cytosol | 2.7.7.41 | - | -
Phosphatidylglycerol synthase (n-C14:0) | Glycerol-3-phosphate + CDP-1,2-ditetradecanoylglycerol <=> CMP + Phosphatidylglycerophosphate ditetradecanoyl | cytosol | 2.7.8.5 | - | -
CDP-diacylglycerol synthetase (n-C14:1) | CTP + 1,2-ditetradec-7-enoyl-sn-glycerol 3-phosphate <=> PPi + CDP-1,2-ditetradec-7-enoylglycerol | cytosol | 2.7.7.41 | - | -
Phosphatidylglycerol synthase (n-C14:1) | Glycerol-3-phosphate + CDP-1,2-ditetradec-7-enoylglycerol <=> CMP + Phosphatidylglycerophosphate ditetradec-7-enoyl | cytosol | 2.7.8.5 | - | -
CDP-diacylglycerol synthetase (n-C16:0) | CTP + 1,2-dihexadecanoyl-sn-glycerol 3-phosphate <=> PPi + CDP-1,2-dihexadecanoylglycerol | cytosol | 2.7.7.41 | - | -
Phosphatidylglycerol synthase (n-C16:0) | Glycerol-3-phosphate + CDP-1,2-dihexadecanoylglycerol => CMP + Phosphatidylglycerophosphate dihexadecanoyl | cytosol | 2.7.8.5 | - | -
CDP-diacylglycerol synthetase (n-C16:1) | CTP + 1,2-dihexadec-9-enoyl-sn-glycerol 3-phosphate <=> PPi + CDP-1,2-dihexadec-9-enoylglycerol | cytosol | 2.7.7.41 | - | -
Phosphatidylglycerol synthase (n-C16:1) | Glycerol-3-phosphate + CDP-1,2-dihexadec-9-enoylglycerol <=> CMP + Phosphatidylglycerophosphate dihexadec-9-enoyl | cytosol | 2.7.8.5 | - | -
CDP-diacylglycerol synthetase (n-C18:0) | CTP + 1,2-dioctadecanoyl-sn-glycerol 3-phosphate <=> PPi + CDP-1,2-dioctadecanoylglycerol | cytosol | 2.7.7.41 | - | -
Phosphatidylglycerol synthase (n-C18:0) | Glycerol-3-phosphate + CDP-1,2-dioctadecanoylglycerol <=> CMP + Phosphatidylglycerophosphate dioctadecanoyl | cytosol | 2.7.8.5 | - | -
CDP-diacylglycerol synthetase (n-C18:1) | CTP + 1,2-dioctadec-11-enoyl-sn-glycerol 3-phosphate <=> PPi + CDP-1,2-dioctadec-11-enoylglycerol | cytosol | 2.7.7.41 | - | -
Phosphatidylglycerol synthase (n-C18:1) | Glycerol-3-phosphate + CDP-1,2-dioctadec-11-enoylglycerol <=> CMP + Phosphatidylglycerophosphate dioctadec-11-enoyl | cytosol | 2.7.8.5 | - | -
ribonucleoside-triphosphate reductase (CTP) (flavodoxin) | CTP + flavodoxin (reduced) <=> H2O + dCTP + flavodoxin (oxidized) | cytosol | - | - | -
flavodoxin reductase (NADPH) | NADPH + H+ + flavodoxin (oxidized) <=> NADP + flavodoxin (reduced) | cytosol | 1.18.1.2 | - | -
ribonucleoside-triphosphate reductase (ATP) (flavodoxin) | ATP + flavodoxin (reduced) <=> H2O + dATP + flavodoxin (oxidized) | cytosol | - | - | -
rxn90003 | H+ + dATP + 3-Phosphoglycerate <=> dADP + 1,3-Bisphospho-D-glycerate | cytosol | 2.7.2.3 | - | -
rxn90002 | H+ + 3-Phosphoglycerate + dGTP <=> 1,3-Bisphospho-D-glycerate + dGDP | cytosol | 2.7.2.3 | - | -
phosphopantothenate-cysteine ligase | CTP + L-Cysteine + 4-phosphopantothenate => Phosphate + H+ + CDP + (R)-4'-Phosphopantothenoyl-L-cysteine | cytosol | 6.3.2.5 | - | -
isoheptadecanoyl-phosphatidate cytidylyltransferase | CTP + 1,2-diisoheptadecanoyl-sn-glycerol 3-phosphate <=> PPi + CDP-1,2-diisoheptadecanoylglycerol | cytosol | 2.7.7.41 | - | -
isoheptadecanoyl-CDPdiacylglycerol:sn-glycerol-3-phosphate 3-phosphatidyltransferase | Glycerol-3-phosphate + CDP-1,2-diisoheptadecanoylglycerol => CMP + Diisoheptadecanoylphosphatidylglycerophosphate | cytosol | 2.7.8.5 | - | -
anteisoheptadecanoyl-phosphatidate cytidylyltransferase | CTP + 1,2-dianteisoheptadecanoyl-sn-glycerol 3-phosphate <=> PPi + CDP-1,2-dianteisoheptadecanoylglycerol | cytosol | 2.7.7.41 | - | -
anteisoheptadecanoyl-CDPdiacylglycerol:sn-glycerol-3-phosphate 3-phosphatidyltransferase | Glycerol-3-phosphate + CDP-1,2-dianteisoheptadecanoylglycerol => CMP + Dianteisoheptadecanoylphosphatidylglycerophosphate | cytosol | 2.7.8.5 | - | -
isotetradecanoyl-phosphatidate cytidylyltransferase | CTP + 1,2-diisotetradecanoyl-sn-glycerol 3-phosphate <=> PPi + CDP-1,2-diisotetradecanoylglycerol | cytosol | 2.7.7.41 | - | -
isotetradecanoyl-CDPdiacylglycerol:sn-glycerol-3-phosphate 3-phosphatidyltransferase | Glycerol-3-phosphate + CDP-1,2-diisotetradecanoylglycerol => CMP + Diisotetradecanoylphosphatidylglycerophosphate | cytosol | 2.7.8.5 | - | -
isopentadecanoyl-phosphatidate cytidylyltransferase | CTP + 1,2-diisopentadecanoyl-sn-glycerol 3-phosphate <=> PPi + CDP-1,2-diisopentadecanoylglycerol | cytosol | 2.7.7.41 | - | -
isopentadecanoyl-CDPdiacylglycerol:sn-glycerol-3-phosphate 3-phosphatidyltransferase | Glycerol-3-phosphate + CDP-1,2-diisopentadecanoylglycerol => CMP + Diisopentadecanoylphosphatidylglycerophosphate | cytosol | 2.7.8.5 | - | -
anteisopentadecanoyl-phosphatidate cytidylyltransferase | CTP + 1,2-dianteisopentadecanoyl-sn-glycerol 3-phosphate <=> PPi + CDP-1,2-dianteisopentadecanoylglycerol | cytosol | 2.7.7.41 | - | -
anteisopentadecanoyl-CDPdiacylglycerol:sn-glycerol-3-phosphate 3-phosphatidyltransferase | Glycerol-3-phosphate + CDP-1,2-dianteisopentadecanoylglycerol => CMP + Dianteisopentadecanoylphosphatidylglycerophosphate | cytosol | 2.7.8.5 | - | -
isohexadecanoyl-phosphatidate cytidylyltransferase | CTP + 1,2-diisohexadecanoyl-sn-glycerol 3-phosphate <=> PPi + CDP-1,2-diisohexadecanoylglycerol | cytosol | 2.7.7.41 | - | -
isohexadecanoyl-CDPdiacylglycerol:sn-glycerol-3-phosphate 3-phosphatidyltransferase | Glycerol-3-phosphate + CDP-1,2-diisohexadecanoylglycerol => CMP + Diisohexadecanoylphosphatidylglycerophosphate | cytosol | 2.7.8.5 | - | -
Glycerophosphodiester glycerophosphohydrolase | H2O + Glycerophosphodiester => Alcohol + Glycerol-3-phosphate | cytosol | 3.1.4.46 | - | -
G3POA_BS | Glycerol-3-phosphate + 0.1 Palmitoyl-CoA + 0.03 strcoa + 0.03 Myristoyl-CoA + 0.07 fa11coa + 0.17 fa12coa + 0.01 fa1coa + 0.2 fa3coa + 0.34 fa4coa + 0.05 fa6coa <=> CoA + 0.01 1ag3p_BS | cytosol | 2.3.1.15 | - | -
glycerol-3-phosphate O-acyltransferase | Glycerol-3-phosphate + 0.1 Palmitoyl-CoA + 0.03 strcoa + 0.03 Myristoyl-CoA + 0.07 Iso-C17:0 CoA + 0.17 Anteiso-C17:0 CoA + 0.01 Iso-C14:0 CoA + 0.2 Iso-C15:0 CoA + 0.34 Anteiso-C15:0 CoA + 0.05 Iso-C16:0 CoA <=> CoA + 0.01 1ag3p_BS | cytosol | 2.3.1.15 | - | -
glycerol-3-phosphate acyltransferase (C12:0) | Glycerol-3-phosphate + Dodecanoyl-ACP => ACP + 1-dodecanoyl-sn-glycerol 3-phosphate | cytosol | 2.3.1.15 | - | -
acyl-[acyl-carrier-protein] synthetase (n-C14:0) | ATP + H+ + Myristic acid + ACP <=> PPi + AMP + Myristoyl-ACP | cytosol | 6.2.1.20 | - | -
1-tetradecanoyl-sn-glycerol 3-phosphate O-acyltransferase (n-C14:0) | Myristoyl-ACP + 1-tetradecanoyl-sn-glycerol 3-phosphate => ACP + 1,2-ditetradecanoyl-sn-glycerol 3-phosphate | cytosol | 2.3.1.51 | - | -
acyl-[acyl-carrier-protein] synthetase  (n-C14:1) | ATP + H+ + ACP + tetradecenoate <=> PPi + AMP + Tetradecenoyl-ACP | cytosol | 6.2.1.20 | - | -
1-tetradec-7-enoyl-sn-glycerol 3-phosphate O-acyltransferase (n-C14:1) | Tetradecenoyl-ACP + 1-tetradec-7-enoyl-sn-glycerol 3-phosphate <=> ACP + 1,2-ditetradec-7-enoyl-sn-glycerol 3-phosphate | cytosol | 2.3.1.51 | - | -
acyl-[acyl-carrier-protein] synthetase  (n-C16:0) | ATP + H+ + Palmitate + ACP <=> PPi + AMP + Palmitoyl-ACP | cytosol | 6.2.1.20 | - | -
1-hexadecanoyl-sn-glycerol 3-phosphate O-acyltransferase (n-C16:0) | Palmitoyl-ACP + 1-hexadecanoyl-sn-glycerol 3-phosphate => ACP + 1,2-dihexadecanoyl-sn-glycerol 3-phosphate | cytosol | 2.3.1.51 | - | -
acyl-[acyl-carrier-protein] synthetase  (n-C16:1) | ATP + H+ + ACP + hexadecenoate <=> PPi + AMP + Hexadecenoyl-ACP | cytosol | 6.2.1.20 | - | -
1-hexadec-7-enoyl-sn-glycerol 3-phosphate O-acyltransferase (n-C16:1) | Hexadecenoyl-ACP + 1-hexadec-9-enoyl-sn-glycerol 3-phosphate => ACP + 1,2-dihexadec-9-enoyl-sn-glycerol 3-phosphate | cytosol | 2.3.1.51 | - | -
acyl-[acyl-carrier-protein] synthetase  (n-C18:1) | ATP + H+ + ACP + octadecenoate => PPi + AMP + Octadecenoyl-ACP | cytosol | 6.2.1.20 | - | -
1-octadec-7-enoyl-sn-glycerol 3-phosphate O-acyltransferase (n-C18:1) | Octadecenoyl-ACP + 1-octadec-11-enoyl-sn-glycerol 3-phosphate <=> ACP + 1,2-dioctadec-11-enoyl-sn-glycerol 3-phosphate | cytosol | 2.3.1.51 | - | -
acyl-[acyl-carrier-protein] synthetase  (n-C12:0) | ATP + H+ + ddca + ACP <=> PPi + AMP + Dodecanoyl-ACP | cytosol | 6.2.1.20 | - | -
1-tetradecanoyl-sn-glycerol 3-phosphate O-acyltransferase (n-C12:0) | Dodecanoyl-ACP + 1-dodecanoyl-sn-glycerol 3-phosphate => ACP + 1,2-didodecanoyl-sn-glycerol 3-phosphate | cytosol | 2.3.1.51 | - | -
acyl-[acyl-carrier-protein] synthetase  (n-C8:0) | ATP + H+ + octanoate + ACP <=> PPi + AMP + Octanoyl-ACP | cytosol | 6.2.1.20 | - | -
glycerol-3-phosphate acyltransferase (C14:1) | Glycerol-3-phosphate + Tetradecenoyl-ACP <=> ACP + 1-tetradec-7-enoyl-sn-glycerol 3-phosphate | cytosol | 2.3.1.15 | - | -
glycerol-3-phosphate acyltransferase (C18:1) | Glycerol-3-phosphate + Octadecenoyl-ACP <=> ACP + 1-octadec-11-enoyl-sn-glycerol 3-phosphate | cytosol | 2.3.1.15 | - | -
Lysophospholipase L1 (2-acylglycerophosphotidate, n-C18:1) (periplasm) | H2O + 1-octadec-11-enoyl-sn-glycerol 3-phosphate => H+ + Glycerol-3-phosphate + octadecenoate | cytosol | 3.1.1.5 | - | -
glycerol-3-phosphate acyltransferase (C14:0) | Glycerol-3-phosphate + Myristoyl-ACP => ACP + 1-tetradecanoyl-sn-glycerol 3-phosphate | cytosol | 2.3.1.15 | - | -
Lysophospholipase L1 (2-acylglycerophosphotidate, n-C14:0) (periplasm) | H2O + 1-tetradecanoyl-sn-glycerol 3-phosphate => H+ + Glycerol-3-phosphate + Myristic acid | cytosol | 3.1.1.5 | - | -
glycerol-3-phosphate acyltransferase (C16:0) | Glycerol-3-phosphate + Palmitoyl-ACP => ACP + 1-hexadecanoyl-sn-glycerol 3-phosphate | cytosol | 2.3.1.15 | - | -
Lysophospholipase L1 (2-acylglycerophosphotidate, n-C16:0) (periplasm) | H2O + 1-hexadecanoyl-sn-glycerol 3-phosphate => H+ + Glycerol-3-phosphate + Palmitate | cytosol | 3.1.1.5 | - | -
glycerol-3-phosphate acyltransferase (C16:1) | Glycerol-3-phosphate + Hexadecenoyl-ACP => ACP + 1-hexadec-9-enoyl-sn-glycerol 3-phosphate | cytosol | 2.3.1.15 | - | -
Lysophospholipase L1 (2-acylglycerophosphotidate, n-C16:1) (periplasm) | H2O + 1-hexadec-9-enoyl-sn-glycerol 3-phosphate => H+ + Glycerol-3-phosphate + hexadecenoate | cytosol | 3.1.1.5 | - | -
glycerol-3-phosphate acyltransferase (C18:0) | Glycerol-3-phosphate + Octadecanoyl-ACP => ACP + 1-octadecanoyl-sn-glycerol 3-phosphate | cytosol | 2.3.1.15 | - | -
1-octadecanoyl-sn-glycerol 3-phosphate O-acyltransferase (n-C18:0) | Octadecanoyl-ACP + 1-octadecanoyl-sn-glycerol 3-phosphate => ACP + 1,2-dioctadecanoyl-sn-glycerol 3-phosphate | cytosol | 2.3.1.51 | - | -
Lysophospholipase L1 (2-acylglycerophosphotidate, n-C18:0) (periplasm) | H2O + 1-octadecanoyl-sn-glycerol 3-phosphate => H+ + Glycerol-3-phosphate + ocdca | cytosol | 3.1.1.5 | - | -
palmitoyl-glycerol-3-phosphate O-acyltransferase | Glycerol-3-phosphate + Palmitoyl-CoA => CoA + 1-hexadecanoyl-sn-glycerol 3-phosphate | cytosol | 2.3.1.15 | - | -
palmitoyl-1-acylglycerol-3-phosphate O-acyltransferase | Palmitoyl-CoA + 1-hexadecanoyl-sn-glycerol 3-phosphate => CoA + 1,2-dihexadecanoyl-sn-glycerol 3-phosphate | cytosol | 2.3.1.51 | - | -
myristoyl-glycerol-3-phosphate O-acyltransferase | Glycerol-3-phosphate + Myristoyl-CoA => CoA + 1-tetradecanoyl-sn-glycerol 3-phosphate | cytosol | 2.3.1.15 | - | -
myristoyl-1-acylglycerol-3-phosphate O-acyltransferase | Myristoyl-CoA + 1-tetradecanoyl-sn-glycerol 3-phosphate => CoA + 1,2-ditetradecanoyl-sn-glycerol 3-phosphate | cytosol | 2.3.1.51 | - | -
isoheptadecanoyl-glycerol-3-phosphate O-acyltransferase | Glycerol-3-phosphate + fa11coa => CoA + 1-isoheptadecanoyl-sn-glycerol 3-phosphate | cytosol | 2.3.1.15 | - | -
isoheptadecanoyl-1-acylglycerol-3-phosphate O-acyltransferase | fa11coa + 1-isoheptadecanoyl-sn-glycerol 3-phosphate => CoA + 1,2-diisoheptadecanoyl-sn-glycerol 3-phosphate | cytosol | 2.3.1.51 | - | -
anteisoheptadecanoyl-glycerol-3-phosphate O-acyltransferase | Glycerol-3-phosphate + fa12coa => CoA + 1-anteisoheptadecanoyl-sn-glycerol 3-phosphate | cytosol | 2.3.1.15 | - | -
anteisoheptadecanoyl-1-acylglycerol-3-phosphate O-acyltransferase | fa12coa + 1-anteisoheptadecanoyl-sn-glycerol 3-phosphate => CoA + 1,2-dianteisoheptadecanoyl-sn-glycerol 3-phosphate | cytosol | 2.3.1.51 | - | -
isotetradecanoyl-glycerol-3-phosphate O-acyltransferase | Glycerol-3-phosphate + fa1coa => CoA + 1-isotetradecanoyl-sn-glycerol 3-phosphate | cytosol | 2.3.1.15 | - | -
isotetradecanoyl-1-acylglycerol-3-phosphate O-acyltransferase | fa1coa + 1-isotetradecanoyl-sn-glycerol 3-phosphate => CoA + 1,2-diisotetradecanoyl-sn-glycerol 3-phosphate | cytosol | 2.3.1.51 | - | -
isopentadecanoyl-glycerol-3-phosphate O-acyltransferase | Glycerol-3-phosphate + fa3coa => CoA + 1-isopentadecanoyl-sn-glycerol 3-phosphate | cytosol | 2.3.1.15 | - | -
isopentadecanoyl-1-acylglycerol-3-phosphate O-acyltransferase | fa3coa + 1-isopentadecanoyl-sn-glycerol 3-phosphate => CoA + 1,2-diisopentadecanoyl-sn-glycerol 3-phosphate | cytosol | 2.3.1.51 | - | -
anteisopentadecanoyl-glycerol-3-phosphate O-acyltransferase | Glycerol-3-phosphate + fa4coa => CoA + 1-anteisopentadecanoyl-sn-glycerol 3-phosphate | cytosol | 2.3.1.15 | - | -
anteisopentadecanoyl-1-acylglycerol-3-phosphate O-acyltransferase | fa4coa + 1-anteisopentadecanoyl-sn-glycerol 3-phosphate => CoA + 1,2-dianteisopentadecanoyl-sn-glycerol 3-phosphate | cytosol | 2.3.1.51 | - | -
isohexadecanoyl-glycerol-3-phosphate O-acyltransferase | Glycerol-3-phosphate + fa6coa => CoA + 1-isohexadecanoyl-sn-glycerol 3-phosphate | cytosol | 2.3.1.15 | - | -
isohexadecanoyl-1-acylglycerol-3-phosphate O-acyltransferase | fa6coa + 1-isohexadecanoyl-sn-glycerol 3-phosphate => CoA + 1,2-diisohexadecanoyl-sn-glycerol 3-phosphate | cytosol | 2.3.1.51 | - | -
2-acyl-glycerophospho-ethanolamine acyltransferase (n-C18:0) | ATP + H+ + ocdca + 2-Acyl-sn-glycero-3-phosphoethanolamine (n-C18:0) => PPi + AMP + phosphatidylethanolamine dioctadecanoyl | cytosol | 2.3.1.40 | - | -
2-acyl-glycerophospho-glycerol acyltransferase (n-C18:0) | ATP + H+ + ocdca + 2-Acyl-sn-glycero-3-phosphoglycerol octadecanoyl => PPi + AMP + Phosphatidylglycerol dioctadecanoyl | cytosol | 2.3.1.40 | - | -
fatty-acid-CoA ligase (octadecanoate transport via vectoral Co-A coupling) | ATP + CoA + H+ + ocdca => PPi + AMP + strcoa | cytosol | 6.2.1.3 | - | -
stearoyl-1-acylglycerol-3-phosphate O-acyltransferase | strcoa + 1-octadecanoyl-sn-glycerol 3-phosphate => CoA + 1,2-dioctadecanoyl-sn-glycerol 3-phosphate | cytosol | 2.3.1.51 | - | -
2-acyl-glycerophospho-ethanolamine acyltransferase (n-C16:1) | ATP + H+ + hexadecenoate + 2-Acyl-sn-glycero-3-phosphoethanolamine hexadec-9-enoyl => PPi + AMP + phosphatidylethanolamine dihexadec-9enoyl | cytosol | 2.3.1.40 | - | -
2-acyl-glycerophospho-glycerol acyltransferase (n-C16:1) | ATP + H+ + hexadecenoate + 2-Acyl-sn-glycero-3-phosphoglycerol hexadec-9-enoyl => PPi + AMP + Phosphatidylglycerol dihexadec-9-enoyl | cytosol | 2.3.1.40 | - | -
fatty-acid-CoA ligase (hexadecenoate transport via vectoral Co-A coupling) | ATP + CoA + H+ + hexadecenoate => PPi + AMP + Hexadecenoyl-CoA | cytosol | 6.2.1.3 | - | -
2-acyl-glycerophospho-ethanolamine acyltransferase (n-C16:0) | ATP + H+ + Palmitate + 2-Acyl-sn-glycero-3-phosphoethanolamine (n-C16:0) => PPi + AMP + phosphatidylethanolamine dihexadecanoyl | cytosol | 2.3.1.40 | - | -
2-acyl-glycerophospho-glycerol acyltransferase (n-C16:0) | ATP + H+ + Palmitate + 2-Acyl-sn-glycero-3-phosphoglycerol hexadecanoyl => PPi + AMP + Phosphatidylglycerol dihexadecanoyl | cytosol | 2.3.1.40 | - | -
2-acyl-glycerophospho-ethanolamine acyltransferase (n-C14:0) | ATP + H+ + Myristic acid + 2-Acyl-sn-glycero-3-phosphoethanolamine tetradecanoyl => PPi + AMP + phosphatidylethanolamine ditetradecanoyl | cytosol | 2.3.1.40 | - | -
2-acyl-glycerophospho-glycerol acyltransferase (n-C14:0) | ATP + H+ + Myristic acid + 2-Acyl-sn-glycero-3-phosphoglycerol tetradecanoyl => PPi + AMP + Phosphatidylglycerol ditetradecanoyl | cytosol | 2.3.1.40 | - | -
2-acyl-glycerophospho-ethanolamine acyltransferase (n-C18:1) | ATP + H+ + octadecenoate + 2-Acyl-sn-glycero-3-phosphoethanolamine octadec-11-enoyl => PPi + AMP + phosphatidylethanolamine dioctadec-11-enoyl | cytosol | 2.3.1.40 | - | -
2-acyl-glycerophospho-glycerol acyltransferase (n-C18:1) | ATP + H+ + octadecenoate + 2-Acyl-sn-glycero-3-phosphoglycerol octadec-11-enoyl => PPi + AMP + Phosphatidylglycerol dioctadec-11-enoyl | cytosol | 2.3.1.40 | - | -
fatty-acid-CoA ligase (octadecenoate transport via vectoral Co-A coupling) | ATP + CoA + H+ + octadecenoate => PPi + AMP + Octadecenoyl-CoA | cytosol | 6.2.1.3 | - | -
Lysophospholipase L1 (2-acylglycerophosphotidate, n-C14:1) (periplasm) | H2O + 1-tetradec-7-enoyl-sn-glycerol 3-phosphate => H+ + Glycerol-3-phosphate + tetradecenoate | cytosol | 3.1.1.5 | - | -
2-acyl-glycerophospho-ethanolamine acyltransferase (n-C14:1) | ATP + H+ + tetradecenoate + 2-Acyl-sn-glycero-3-phosphoethanolamine tetradec-7-enoyl => PPi + AMP + phosphatidylethanolamine ditetradec-7-enoyl | cytosol | 2.3.1.40 | - | -
2-acyl-glycerophospho-glycerol acyltransferase (n-C14:1) | ATP + H+ + tetradecenoate + 2-Acyl-sn-glycero-3-phosphoglycerol tetradec-7-enoyl => PPi + AMP + Phosphatidylglycerol ditetradec-7-enoyl | cytosol | 2.3.1.40 | - | -
fatty-acid-CoA ligase (tetradecenoate transport via vectoral Co-A coupling) | ATP + CoA + H+ + tetradecenoate => PPi + AMP + Tetradecenoyl-CoA | cytosol | 6.2.1.3 | - | -
Lysophospholipase L1 (2-acylglycerophosphotidate, n-C12:0) (periplasm) | H2O + 1-dodecanoyl-sn-glycerol 3-phosphate => H+ + Glycerol-3-phosphate + ddca | cytosol | 3.1.1.5 | - | -
2-acyl-glycerophospho-ethanolamine acyltransferase (n-C12:0) | ATP + H+ + ddca + 2-Acyl-sn-glycero-3-phosphoethanolamine dodecanoyl => PPi + AMP + phosphatidylethanolamine didodecanoyl | cytosol | 2.3.1.40 | - | -
2-acyl-glycerophospho-glycerol acyltransferase (n-C12:0) | ATP + H+ + ddca + 2-Acyl-sn-glycero-3-phosphoglycerol dodecanoyl => PPi + AMP + Phosphatidylglycerol didodecanoyl | cytosol | 2.3.1.40 | - | -
fatty-acid-CoA ligase (dodecanoate transport via vectoral Co-A coupling) | ATP + CoA + H+ + ddca => PPi + AMP + Lauroyl-CoA | cytosol | 6.2.1.3 | - | -
Glycerone phosphate phosphohydrolase (alkaline optimum) | H2O + Glycerone-phosphate => Phosphate + H+ + Glycerone | cytosol | 3.1.3.1 | - | -
sn-Glycero-3-phospho-1-inositol glycerophosphohydrolase | H2O + sn-glycero-3-Phospho-1-inositol => Glycerol-3-phosphate + L-Inositol | cytosol | 3.1.4.44, 3.1.4.46 | - | -
5-Methyltetrahyfrofolate:(acceptor) oxidoreductase | 5-10-Methylenetetrahydrofolate + FADH2 <=> FAD + 5-Methyltetrahydrofolate | cytosol | 1.5.1.20, 1.7.99.5 | - | -
Phenol sulfate sulfohydrolase | H2O + Arylsulfate => Sulfate + H+ + Phenol | cytosol | 3.1.6.1 | - | -
S-(5-deoxy-D-ribos-5-yl)-L-homocysteine homocysteine-lyase | H2O + S-Ribosylhomocysteine => D-Ribose + Homocysteine | cytosol | 4.4.1.21 | - | -
citrate hydro-lyase | Citrate <=> Isocitrate | cytosol | 4.2.1.3 | - | -
N-Acyl-D-glutamate amidohydrolase | H2O + N-Acyl-D-glutamate => Carboxylic acid + D-Glutamate | cytosol | 3.5.1.82 | - | -
Lactose 6-phosphate galactohydrolase | H2O + Lactose-6-phosphate => Phosphate + H+ + LACT | cytosol | 3.2.1.23 | - | -
Lactose galactohydrolase | H2O + LACT => D-Glucose + Galactose | cytosol | 3.2.1.108, 3.2.1.23 | - | -
Amylomaltase (maltohexaose) | Maltose + Maltohexaose <=> D-Glucose + Maltoheptaose | cytosol | 2.4.1.25 | - | -
D-threo-Aldose:NAD+ 1-oxidoreductase | NAD + L-Arabinose <=> NADH + H+ + L-Arabinono-1,5-lactone | cytosol | 1.1.1.122 | - | -
succinyl-CoA:3-hydroxy-3-methylglutarate CoA-transferase | Succinyl-CoA + Meglutol <=> Succinate + HMG-CoA | cytosol | 2.8.3.13 | - | -
Pyrimidine-5'-nucleotide phosphoribo(deoxyribo)hydrolase | H2O + Pyrimidine 5'-nucleotide => 3 H+ + ribose-5-phosphate + Pyrimidine | cytosol | 3.2.2.10 | - | -
Pyrimidine-nucleoside:orthophosphate alpha-D-ribosyltransferase | Phosphate + N-D-Ribosylpyrimidine <=> Pyrimidine + Ribose 1-phosphate | cytosol | 2.4.2.2 | - | -
Purine nucleoside:orthophosphate ribosyltransferase | Phosphate + H+ + Nebularine <=> Purine + Ribose 1-phosphate | cytosol | 2.4.2.1 | - | -
ATP:streptomycin 3''-adenylyltransferase | ATP + Streptomycin => PPi + 3''-Adenylylstreptomycin | cytosol | 2.7.7.47 | - | -
Allantoin amidohydrolase | H2O + Allantoin => H+ + Allantoate | cytosol | 3.5.2.5 | - | -
NG,NG-Dimethyl-L-arginine dimethylamidohydrolase | H2O + NG,NG-Dimethyl-L-arginine => Citrulline + (CH3)2NH | cytosol | 3.5.3.18 | - | -
2-Acyl-sn-glycero-3-phosphocholine acylhydrolase | H2O + 3-Lysolecithin => Carboxylic acid + H+ + Glycerophosphocholine | cytosol | 3.1.1.5 | - | -
D-O-Phosphoserine phosphohydrolase | H2O + D-O-Phosphoserine => Phosphate + H+ + D-Serine | cytosol | 3.1.3.3 | - | -
2-Propyn-1-al:NAD+ oxidoreductase | H2O + NAD + 2-Propyn-1-al => NADH + 2 H+ + Propynoate | cytosol | 1.2.1.3 | - | -
2-Acetolactate methylmutase | 2-Oxo-3-hydroxyisovalerate => ALCTT | cytosol | 5.4.99.3, 1.1.1.86 | - | -
3'-Ribonucleotide phosphohydrolase | H2O + 3'-Ribonucleotide => Phosphate + H+ + Ribonucleoside | cytosol | 3.1.3.6 | - | -
2,5-Dihydroxypyridine:oxygen 5,6-oxidoreductase | H2O + O2 + 2,5-Dihydroxypyridine => Formate + 2 H+ + Maleamate | cytosol | 1.13.11.9 | - | -
Formyl-L-methionyl peptide amidohydrolase | H2O + Formyl-L-methionyl peptide <=> Formate + H+ + Methionyl peptide | cytosol | 3.5.1.88 | - | -
1-Palmitoylglycerol-3-phosphate:NADP+ oxidoreductase | NADPH + H+ + Palmitoylglycerone phosphate => NADP + 1-Palmitoylglycerol 3-phosphate | cytosol | 1.1.1.101 | - | -
Nucleoside-2',3'-cyclic-phosphate 3'-nucleotidohydrolase | H2O + 2',3'-Cyclic nucleotide => Nucleoside 3'-phosphate | cytosol | 3.1.4.16 | - | -
Galactosylglycerol galactohydrolase | H2O + Galactosylglycerol => Glycerol + Galactose | cytosol | 3.2.1.23 | - | -
N-Acetylmuramoyl-Ala amidohydrolase | H2O + N-Acetylmuramoyl-Ala <=> L-Alanine + N-Acetyl-D-muramoate | cytosol | 3.5.1.28 | - | -
g-glutamyltransferase | L-Alanine + GSH <=> Cys-Gly + 5-L-Glutamyl-L-alanine | cytosol | 2.3.2.2 | - | -
N-Acetylmuramoyl-Ala amidohydrolase | H2O + N-Acetylmuramoyl-Ala <=> L-Alanine + N-Acetylmuramate | cytosol | 3.5.1.28 | - | -
Trihexosylceramide N-acetylhexosaminohydrolase | H2O + Globoside => N-Acetyl-D-chondrosamine + Trihexosylceramide | cytosol | 3.2.1.52 | - | -
3-Phospho-D-erythronate hydro-lyase | 3-Phospho-D-erythronate <=> H2O + Phosphoenol-4-deoxy-3-tetrulosonate | cytosol | 4.2.1.11 | - | -
(S)-4-Amino-5-oxopentanoate:NADP+ 5-oxidoreductase | NADP + Phosphate + L-Glutamate1-semialdehyde <=> NADPH + L-Glutamyl 1-phosphate | cytosol | 1.2.1.41 | - | -
Glycodeoxycholate amidohydrolase | H2O + Glycodeoxycholate <=> Glycine + Deoxycholate | cytosol | 3.5.1.24 | - | -
thiazole phosphate synthesis (xylulose 5-phosphate), yeast-specific | Glycine + H+ + L-Cysteine + D-Xylulose5-phosphate + O-Acetyl-L-homoserine => 3 H2O + CO2 + NH3 + Pyruvate + Acetate + GABA + 4-Methyl-5--2-phosphoethyl-thiazole | cytosol | - | - | -
acetyl-phosphate ammonia:thioredoxin disulfide | Phosphate + Glycine + 2 H+ + trdrd => H2O + NH3 + Acetylphosphate + trdox | cytosol | 1.21.4.2 | - | -
acetyl-phosphate methylamine:thioredoxin disulfide | H2O + Methanamine + Acetylphosphate + trdox <=> Phosphate + 2 H+ + Sarcosine + trdrd | cytosol | 1.21.4.3 | - | -
cysteine synthase (Thiosulfate) | H2S2O3 + O-Acetyl-L-serine + trdrd => Acetate + Sulfite + L-Cysteine + trdox | cytosol | 4.2.99.8, 2.5.1.47, 2.5.1.49 | - | -
2'-Deoxyribonucleoside triphosphate:oxydized-thioredoxin | Ribonucleoside triphosphate + trdrd => H2O + 2'-Deoxyribonucleoside triphosphate + trdox | cytosol | 1.17.4.2 | - | -
acetyl-phosphate trimethylamine:thioredoxin disulfide | Phosphate + 2 H+ + BET + trdrd => H2O + Acetylphosphate + (CH3)3N + trdox | cytosol | 1.21.4.4 | - | -
Taurodeoxycholate amidohydrolase | H2O + Taurodeoxycholate <=> Taurine + Deoxycholate | cytosol | 3.5.1.24 | - | -
1-(1-Alkenyl)-sn-glycero-3-phosphocholine acylhydrolase | H2O + 1-Alkenylglycerophosphocholine => H+ + Glycerophosphocholine + Alkenate | cytosol | 3.1.1.5 | - | -
ATP:L-methione S-adenosyltransferase | H2O + ATP + Selenomethionine <=> Phosphate + PPi + Se-Adenosylselenomethionine | cytosol | 2.5.1.6 | - | -
rxn03282 | NAD + 5beta-Cholestane-3alpha,7alpha,26-triol <=> NADH + H+ + 3alpha,7alpha-Dihydroxy-5beta-cholestan-26-al | cytosol | 1.1.1.1 | - | -
3alpha,7alpha-Dihydroxy-5beta-cholestan-26-al:NAD+ oxidoreductase | H2O + NAD + 3alpha,7alpha-Dihydroxy-5beta-cholestan-26-al => NADH + 2 H+ + 3alpha,7alpha-Dihydroxy-5beta-cholestanate | cytosol | 1.2.1.3 | - | -
Selenocystathionine Lysteine-lyase (deaminating) | H2O + Selenocystathionine <=> NH3 + 2-Oxobutyrate + Selenocysteine | cytosol | 4.4.1.1 | - | -
Se-Adenosylselenohomocysteine hydrolase | H2O + Se-Adenosylselenohomocysteine <=> Adenosine + Selenohomocysteine | cytosol | 3.3.1.1 | - | -